A KEGG organism pathway
Organism: Loa loa (eye worm) (Eukaryotes > Animals > other Ecdysozoa > Nematodes)
Derived from the reference map by orthology, which does not show that the pathway is active here.

Reactions:
  GM1 => GM2. GM1 + H2O <=> GM2 + D-Galactose (R06010, EC 3.2.1.23). Catalysed by beta-galactosidase: LOAG_11223.
  GM2 => GM3. GM2 + H2O <=> GM3 + N-Acetyl-D-galactosamine (R06004, EC 3.2.1.52). Catalysed by hexosaminidase: LOAG_09152.

Other genes on the map:
  LOAG_06692: hypothetical protein [K03372; EC 2.3.1.-]

Name of this pathway: Glycosphingolipid biosynthesis - ganglio series - Loa loa (eye worm)
KEGG pathway loa00604
Class: Metabolism > Glycan biosynthesis and metabolism
